# Viral myocarditis - Odocoileus virginianus (white-tailed deer)
KEGG pathway ovr05416
Organism: Odocoileus virginianus (white-tailed deer) (Eukaryotes > Animals > Mammals > Artiodactyla)
Projected from a reference pathway through KEGG orthologs, so not all of it need apply to this organism.
Class: Human Diseases > Cardiovascular disease

Interactions and regulation (reference wiring, genes placed by orthology):
Key: -> activation, -| inhibition, => induced expression, =| repressed expression, --- binding, -+- dissociation, ..> indirect effect, -/- lost interaction, ... state change.
LAMA1/LAMA2 --- DAG1
DAG1 --- DAG1
DAG1 --- DMD (missing interaction)
DAG1 --- the complex of SGCD + SGCG/SGCZ + SGCB + SGCA/SGCE
DMD --- ACTB/ACTG1 (missing interaction)
CD55 -> FYN; ABL1/ABL2 (indirect effect)
FYN -> CAV1 (phosphorylation)
ABL1/ABL2 -> RAC1/RAC2/RAC3
SSPN --- the complex of SGCD + SGCG/SGCZ + SGCB + SGCA/SGCE
CAV3 --- NOS1
NOS1 --- the complex of SNTA1/SNTB1/SNTB2 + DTNA + DMD
CD40LG -> CD40
110142913 [ICAM1] -> ITGAL/ITGB2
BID -> CYCS/110125735 [CYC]/139039020 [CYC] (indirect effect)
CYCS/110125735 [CYC]/139039020 [CYC] -> CASP9
CASP9 -> CASP3

Genes:
CASP3 (110148264): caspase 3 [K02187; EC 3.4.22.56]
CD40 (110133347): (RefSeq) tumor necrosis factor receptor superfamily member 5 isoform X5 [K03160]
CD40LG (110126004): (RefSeq) CD40 ligand [K03161]
EIF4G1 (110128879): translation initiation factor 4G [K03260]
EIF4G2 (110148888): translation initiation factor 4G [K03260]
EIF4G3 (110149551): translation initiation factor 4G [K03260]
CD55 (110135991): (RefSeq) complement decay-accelerating factor isoform X1 [K04006]
RAC1 (110144425): Ras-related C3 botulinum toxin substrate 1 [K04392]
CASP9 (110125015): caspase 9 [K04399; EC 3.4.22.62]
CCND1 (110141465): G1/S-specific cyclin-D1 [K04503]
BID (110139009): BH3 interacting domain death agonist [K04726]
CD80 (110136210): (RefSeq) T-lymphocyte activation antigen CD80 [K05412]
CD86 (110133384): (RefSeq) T-lymphocyte activation antigen CD86 isoform X2 [K05413]
LAMA1 (110127705): laminin, alpha 1/2 [K05637]
LAMA2 (110134020): laminin, alpha 1/2 [K05637]
ACTB (110125611): actin beta/gamma 1 [K05692]
ACTG1 (110145934): actin beta/gamma 1 [K05692]
FYN (110135382): tyrosine-protein kinase Fyn [K05703; EC 2.7.10.2]
ITGAL (110142445): (RefSeq) integrin alpha-L isoform X1 [K05718]
DAG1 (110152366): dystroglycan 1 [K06265]
CAV1 (110125441): caveolin 1 [K06278]
ITGB2 (110125845): (RefSeq) integrin beta-2 [K06464]
110142913: intercellular adhesion molecule 1 isoform X2 [K06490]
ABL1 (110126110): abelson tyrosine-protein kinase 1 [K06619; EC 2.7.10.2]
110134357: BOLA class I histocompatibility antigen, alpha chain BL3-7-like isoform X1 [K06751]
110146732: BOLA class I histocompatibility antigen, alpha chain BL3-7-like isoform X1 [K06751]
110143069: SLA class II histocompatibility antigen, DQ haplotype D alpha chain [K06752]
110152671: HLA class II histocompatibility antigen, DR alpha chain [K06752]
CXADR (110145176): coxsackievirus and adenovirus receptor [K06788]
PRF1 (110127267): perforin 1 [K07818]
RAC2 (110128766): Ras-related C3 botulinum toxin substrate 2 [K07860]
RAC3 (110145957): Ras-related C3 botulinum toxin substrate 3 [K07861]
110125735: cytochrome c, somatic [K08738]
CYCS (110127588): cytochrome c [K08738]
139039020: cytochrome c [K08738]
ABL2 (110121576): abelson tyrosine-protein kinase 2 [K08887; EC 2.7.10.2]
DMD (110132541): dystrophin [K10366]
SGCD (110139930): delta-sarcoglycan [K12563]
SGCG (110135533): gamma-sarcoglycan [K12564]
SGCA (110151002): alpha-sarcoglycan [K12565]
SGCB (110135208): beta-sarcoglycan [K12566]
CAV3 (110143463): caveolin 3 [K12959]
NOS1 (110128190): nitric-oxide synthase, brain [K13240; EC 1.14.13.39]
SSPN (110146472): sarcospan [K22194]
SNTA1 (110143023): alpha-syntrophin [K24063]
SNTB1 (110123839): beta-syntrophin [K24064]
SNTB2 (110129651): beta-syntrophin [K24064]
DTNA (110133236): dystrobrevin alpha [K26998]
SGCE (110130573): epsilon-sarcoglycan [K27061]
SGCZ (110151939): zeta-sarcoglycan [K27062]
